Thiamine diphosphate biosynthesis in Mycobacterium intermedium

Class: Cofactor biosynthesis. Proteins placed by automatic annotation (unreviewed entries).

Sub-pathway: 4-amino-2-methyl-5-diphosphomethylpyrimidine from 5-amino-1-(5-phospho-D-ribosyl)imidazole
Step 2 of 3: hydroxymethylpyrimidine kinase (EC 2.7.1.49); phosphooxymethylpyrimidine kinase (EC 2.7.4.7). Genes: BST27_24680 (A0A1E3S7S4)
  4-amino-5-hydroxymethyl-2-methylpyrimidine + ATP = 4-amino-2-methyl-5-(phosphooxymethyl)pyrimidine + ADP + H(+) [RHEA:23096]
  4-amino-2-methyl-5-(phosphooxymethyl)pyrimidine + ATP = 4-amino-2-methyl-5-(diphosphooxymethyl)pyrimidine + ADP [RHEA:19893]

Sub-pathway: thiamine phosphate from 4-amino-2-methyl-5-diphosphomethylpyrimidine and 4-methyl-5-(2-phosphoethyl)-thiazole
Step 1 of 1: thiamine phosphate synthase (EC 2.5.1.3). Genes: thiE (BST27_21685, A0A1E3S9A7)
  4-methyl-5-(2-phosphooxyethyl)-thiazole + 4-amino-2-methyl-5-(diphosphooxymethyl)pyrimidine + H(+) = thiamine phosphate + diphosphate [RHEA:22328]
  2-(2-carboxy-4-methylthiazol-5-yl)ethyl phosphate + 4-amino-2-methyl-5-(diphosphooxymethyl)pyrimidine + 2 H(+) = thiamine phosphate + CO2 + diphosphate [RHEA:47848]
  2-[(2R,5Z)-2-carboxy-4-methylthiazol-5(2H)-ylidene]ethyl phosphate + 4-amino-2-methyl-5-(diphosphooxymethyl)pyrimidine + 2 H(+) = thiamine phosphate + CO2 + diphosphate [RHEA:47844]

Sub-pathway: thiamine diphosphate from thiamine phosphate
Step 1 of 1: thiamine-phosphate kinase (EC 2.7.4.16). Genes: thiL (BST27_23165, A0A1E3S6E7)
  thiamine phosphate + ATP = thiamine diphosphate + ADP [RHEA:15913]

Not placed at a step:
Member: glycine oxidase (EC 1.4.3.19). Genes: BST27_21690 (A0A1E3S9C2)
  glycine + O2 + H2O = glyoxylate + H2O2 + NH4(+) [RHEA:11532]
Member: phosphomethylpyrimidine synthase (EC 4.1.99.17). Genes: thiC (BST27_24675, A0A1E3S6K3)
  5-amino-1-(5-phospho-beta-D-ribosyl)imidazole + S-adenosyl-L-methionine = 4-amino-2-methyl-5-(phosphooxymethyl)pyrimidine + CO + 5'-deoxyadenosine + formate + L-methionine + 3 H(+) [RHEA:24840]
Member: thiazole synthase (EC 2.8.1.10). Genes: thiG (BST27_21700, A0A1E3S9J0)
  [ThiS sulfur-carrier protein]-C-terminal-Gly-aminoethanethioate + 2-iminoacetate + 1-deoxy-D-xylulose 5-phosphate = [ThiS sulfur-carrier protein]-C-terminal Gly-Gly + 2-[(2R,5Z)-2-carboxy-4-methylthiazol-5(2H)-ylidene]ethyl phosphate + 2 H2O + H(+) [RHEA:26297]
